# Cytoskeleton organisation > microtubular network > Kinesin microtubule-based motor protein activities > motor protein (Kinesin-13)

Organism: Ceratophyllum demersum
Source: MapMan bin assignment (PLAZA 5.0)

Genes assigned to this bin (3):
- CDE02G4495
- CDE08G0365
- CDE09G0919

Identifier: 20.1.3.11
Parent bin: Cytoskeleton organisation > microtubular network > Kinesin microtubule-based motor protein activities
